# Nutrient uptake > metal homeostasis > iron > regulation > bHLH-Ib-class iron/copper homeostasis regulator

Organism: Brassica oleracea
Source: MapMan bin assignment (PLAZA 5.0)

Genes assigned to this bin (14):
- BolC2t08933H
- BolC3t12742H
- BolC4t25107H
- BolC4t25247H
- BolC4t25248H
- BolC4t25250H
- BolC4t28389H
- BolC6t37561H
- BolC6t37562H
- BolC7t41850H
- BolC7t41852H
- BolC8t50841H
- BolC8t50842H
- BolC8t50843H

Identifier: 25.4.2.1.6
Parent bin: Nutrient uptake > metal homeostasis > iron > regulation
